Regulon: AA57G00021 targets
Species: Aethionema arabicum
Database: PlantRegMap
Method: promoter motif matches that lie in conserved elements or pass the FunTFBS conservation filter

Targets with a functional binding site (FunTFBS) (413):
AA1029G00003, AA102G00220, AA102G00221, AA102G00251, AA102G00276, AA105G00038, AA109G00019, AA10G00055, AA10G00083, AA10G00092, AA10G00167, AA10G00168, AA10G00208, AA10G00292, AA10G00305, AA10G00473, AA111G00011, AA118G00043, AA119G00011, AA11G00050, AA11G00051, AA11G00098, AA11G00146, AA123G00016, AA123G00055,
AA123G00061, AA123G00141, AA128G00009, AA12G00001, AA12G00075, AA12G00099, AA12G00162, AA12G00173, AA131G00008, AA132G00007, AA1332G00001, AA137G00003, AA13G00019, AA13G00046, AA13G00055, AA13G00091, AA13G00124, AA13G00131, AA13G00132, AA14G00010, AA14G00077, AA15G00139, AA15G00142, AA15G00147, AA15G00293,
AA168G00019, AA16G00004, AA16G00085, AA16G00087, AA17G00021, AA17G00026, AA187G00002, AA18G00077, AA18G00078, AA18G00110, AA18G00146, AA18G00161, AA18G00196, AA198G00018, AA19G00004, AA19G00033, AA19G00116, AA19G00168, AA19G00274, AA19G00347, AA19G00371, AA1G00061, AA1G00079, AA20G00066, AA20G00127,
AA21G00032, AA21G00064, AA21G00098, AA21G00123, AA21G00163, AA21G00205, AA21G00225, AA21G00243, AA21G00290, AA21G00347, AA21G00562, AA23G00056, AA23G00082, AA23G00098, AA24G00040, AA253G00003, AA25G00052, AA25G00055, AA26G00065, AA26G00089, AA26G00104, AA26G00139, AA26G00172, AA26G00213, AA26G00233,
AA26G00337, AA26G00394, AA26G00527, AA26G00538, AA26G00586, AA26G00604, AA26G00605, AA26G00644, AA26G00663, AA273G00001, AA27G00036, AA295G00001, AA29G00072, AA29G00092, AA29G00093, AA29G00099, AA29G00100, AA29G00114, AA29G00139, AA29G00156, AA29G00161, AA29G00164, AA29G00165, AA29G00170, AA29G00210,
AA29G00236, AA29G00245, AA29G00278, AA2G00183, AA303G00001, AA303G00002, AA30G00028, AA30G00072, AA30G00125, AA30G00175, AA30G00187, AA30G00278, AA30G00285, AA30G00309, AA30G00310, AA30G00319, AA314G00003, AA31G00019, AA31G00056, AA31G00061, AA31G00165, AA31G00231, AA31G00289, AA31G00338, AA31G00346,
AA31G00422, AA31G00429, AA31G00436, AA31G00437, AA31G00448, AA31G00462, AA31G00463, AA31G00551, AA31G00554, AA31G00581, AA31G00603, AA31G00608, AA31G00658, AA31G00663, AA31G00664, AA31G00789, AA31G00792, AA31G00826, AA31G00870, AA320G00005, AA32G00099, AA32G00100, AA32G00187, AA32G00221, AA32G00326,
AA32G00390, AA32G00414, AA32G00512, AA32G00541, AA32G00575, AA32G00603, AA32G00628, AA32G00647, AA32G00726, AA32G00733, AA32G00760, AA32G00761, AA32G00762, AA32G00763, AA32G00824, AA32G00825, AA32G00826, AA32G00827, AA32G00833, AA32G00870, AA32G01015, AA32G01019, AA32G01021, AA32G01077, AA32G01185,
AA32G01230, AA33G00053, AA33G00054, AA33G00058, AA33G00075, AA33G00076, AA33G00104, AA33G00223, AA33G00226, AA33G00267, AA34G00044, AA35G00076, AA36G00008, AA370G00002, AA37G00051, AA37G00103, AA37G00105, AA37G00178, AA38G00059, AA38G00075, AA38G00095, AA38G00096, AA399G00002, AA39G00009, AA39G00072,
AA39G00087, AA39G00295, AA39G00379, AA39G00548, AA39G00550, AA39G00556, AA39G00573, AA39G00574, AA39G00603, AA39G00617, AA39G00624, AA39G00657, AA39G00668, AA39G00701, AA39G00816, AA3G00017, AA3G00085, AA3G00136, AA3G00137, AA3G00317, AA40G00216, AA40G00258, AA40G00262, AA40G00270, AA40G00271,
AA40G00292, AA40G00359, AA40G00463, AA40G00476, AA40G00486, AA40G00491, AA40G00617, AA40G00618, AA40G00632, AA40G00652, AA44G00302, AA44G00377, AA44G00388, AA44G00389, AA44G00412, AA44G00535, AA44G00536, AA44G00718, AA44G00719, AA44G00732, AA45G00010, AA45G00033, AA46G00047, AA46G00091, AA46G00130,
AA46G00136, AA46G00189, AA46G00206, AA46G00207, AA474G00003, AA491G00001, AA4G00142, AA4G00169, AA4G00211, AA4G00241, AA4G00265, AA4G00315, AA4G00319, AA52G00010, AA53G00001, AA53G00005, AA53G00043, AA53G00223, AA53G00290, AA53G00315, AA53G00316, AA53G00463, AA53G00613, AA53G00630, AA53G00651,
AA53G00739, AA53G00807, AA53G00811, AA53G00865, AA53G00871, AA53G00882, AA53G01279, AA53G01280, AA53G01386, AA54G00140, AA54G00141, AA54G00181, AA54G00355, AA55G00006, AA56G00006, AA56G00034, AA56G00050, AA57G00047, AA57G00048, AA57G00111, AA57G00243, AA57G00244, AA57G00485, AA57G00500, AA5G00041,
AA5G00052, AA5G00058, AA5G00114, AA5G00125, AA5G00184, AA5G00192, AA5G00238, AA5G00239, AA5G00240, AA60G00062, AA60G00079, AA60G00082, AA60G00175, AA60G00185, AA60G00193, AA60G00196, AA60G00208, AA60G00239, AA60G00260, AA61G00085, AA61G00086, AA61G00123, AA61G00188, AA61G00280, AA61G00286,
AA61G00289, AA61G00379, AA61G00490, AA61G00498, AA61G00580, AA61G00609, AA61G00610, AA65G00142, AA65G00156, AA65G00253, AA65G00289, AA65G00295, AA65G00308, AA65G00313, AA685G00002, AA68G00025, AA68G00048, AA6G00060, AA6G00094, AA6G00095, AA6G00165, AA6G00233, AA6G00270, AA73G00002, AA73G00017,
AA7G00039, AA7G00079, AA7G00085, AA80G00004, AA81G00016, AA81G00060, AA83G00008, AA85G00012, AA87G00229, AA87G00292, AA87G00374, AA89G00007, AA8G00008, AA8G00010, AA8G00013, AA8G00052, AA8G00090, AA8G00234, AA8G00257, AA8G00258, AA8G00259, AA8G00266, AA8G00289, AA8G00351, AA8G00364,
AA8G00365, AA93G00012, AA93G00061, AA93G00085, AA93G00174, AA93G00217, AA93G00231, AA93G00250, AA93G00256, AA96G00010, AA96G00120, AA9G00010, AA9G00195

Targets with a motif in a conserved element (1449):
AA10G00483, AA2G00027, AA87G00134, AA89G00020, AA53G00662, AA31G00371, AA53G01038, AA96G00065, AA14G00037, AA39G00251, AA32G00965, AA53G00874, AA63G00044, AA7G00084, AA2G00229, AA32G01191, AA26G00609, AA118G00008, AA78G00028, AA65G00152, AA89G00037, AA40G00191, AA40G00366, AA61G00603, AA4G00172,
AA18G00102, AA44G00608, AA19G00236, AA1G00015, AA10G00482, AA131G00062, AA53G00828, AA40G00568, AA1G00136, AA24G00037, AA8G00036, AA21G00023, AA44G00477, AA102G00243, AA15G00323, AA4G00063, AA61G00152, AA4G00232, AA36G00061, AA61G00560, AA53G00705, AA96G00032, AA10G00020, AA32G00305, AA32G01188,
AA14G00033, AA7G00090, AA124G00017, AA4G00002, AA6G00329, AA32G00973, AA29G00264, AA21G00111, AA10G00291, AA32G00625, AA32G00066, AA10G00339, AA4G00158, AA81G00064, AA39G00195, AA10G00155, AA4G00263, AA9G00064, AA44G00476, AA946G00002, AA255G00007, AA40G00212, AA26G00472, AA21G00154, AA53G01336,
AA21G00018, AA39G00269, AA3G00285, AA32G00519, AA31G00130, AA15G00245, AA53G00447, AA40G00340, AA40G00434, AA2G00146, AA150G00002, AA53G00821, AA33G00250, AA604G00001, AA1G00142, AA53G01303, AA60G00287, AA53G00858, AA101G00004, AA53G01093, AA19G00212, AA70G00004, AA40G00438, AA87G00312, AA69G00028,
AA26G00511, AA3G00259, AA54G00342, AA4G00038, AA31G00069, AA90G00033, AA8G00101, AA10G00462, AA4G00056, AA60G00022, AA61G00227, AA53G00361, AA53G01209, AA529G00004, AA60G00065, AA4G00019, AA31G00039, AA33G00066, AA20G00072, AA18G00030, AA13G00073, AA118G00020, AA18G00187, AA39G00147, AA123G00077,
AA60G00230, AA53G00658, AA30G00147, AA32G01056, AA119G00016, AA321G00003, AA26G00099, AA39G00117, AA44G00629, AA20G00125, AA14G00013, AA53G00747, AA10G00119, AA12G00054, AA31G00801, AA4G00118, AA32G00801, AA52G00050, AA30G00330, AA65G00159, AA32G01062, AA72G00028, AA26G00131, AA29G00084, AA57G00175,
AA182G00001, AA32G01017, AA62G00018, AA7G00014, AA3G00161, AA44G00266, AA577G00001, AA46G00058, AA9G00181, AA29G00076, AA26G00258, AA10G00342, AA53G01391, AA37G00198, AA26G00805, AA40G00535, AA29G00270, AA31G00816, AA93G00232, AA27G00005, AA1G00109, AA14G00007, AA25G00046, AA33G00282, AA60G00026,
AA32G00840, AA25G00040, AA39G00793, AA89G00005, AA30G00068, AA46G00145, AA14G00021, AA8G00040, AA105G00025, AA89G00003, AA1041G00002, AA103G00010, AA31G00765, AA61G00155, AA30G00182, AA25G00060, AA253G00004, AA53G01158, AA87G00089, AA29G00119, AA9G00161, AA10G00427, AA8G00280, AA10G00440, AA35G00005,
AA31G00041, AA39G00481, AA57G00130, AA54G00256, AA31G00183, AA8G00067, AA32G00215, AA53G00643, AA22G00052, AA30G00077, AA19G00184, AA39G00307, AA40G00029, AA60G00060, AA77G00037, AA40G00400, AA2G00109, AA32G00067, AA87G00226, AA7G00120, AA39G00347, AA56G00037, AA53G00876, AA67G00035, AA60G00029,
AA53G01403, AA31G00116, AA31G00740, AA60G00148, AA123G00026, AA4G00008, AA32G00471, AA5G00156, AA61G00374, AA31G00106, AA19G00275, AA26G00503, AA1G00184, AA57G00355, AA39G00382, AA26G00161, AA61G00615, AA18G00075, AA89G00032, AA61G00532, AA9G00106, AA26G00651, AA53G00654, AA19G00422, AA32G00989,
AA184G00003, AA32G00345, AA7G00005, AA4G00314, AA57G00219, AA74G00013, AA8G00327, AA19G00165, AA3G00111, AA20G00081, AA63G00029, AA5G00001, AA44G00589, AA53G00834, AA53G01327, AA33G00324, AA1035G00001, AA39G00118, AA32G01023, AA6G00015, AA32G00818, AA32G00358, AA32G00029, AA30G00307, AA586G00002,
AA53G01261, AA53G00470, AA246G00008, AA114G00009, AA53G01423, AA44G00565, AA26G00318, AA61G00334, AA39G00350, AA4G00307, AA39G00325, AA26G00771, AA99G00009, AA33G00315, AA21G00164, AA65G00083, AA102G00106, AA29G00111, AA21G00417, AA40G00586, AA102G00228, AA30G00086, AA26G00438, AA39G00658, AA1G00043,
AA32G01181, AA61G00045, AA15G00244, AA40G00475, AA3G00258, AA30G00208, AA53G00184, AA19G00235, AA30G00004, AA57G00392, AA39G00329, AA71G00015, AA31G00764, AA39G00283, AA102G00046, AA39G00198, AA20G00123, AA10G00071, AA26G00666, AA120G00001, AA8G00159, AA6G00255, AA30G00146, AA30G00057, AA53G01329,
AA33G00348, AA4G00078, AA56G00038, AA23G00034, AA30G00129, AA25G00035, AA64G00019, AA35G00013, AA31G00095, AA40G00365, AA4G00135, AA77G00023, AA10G00464, AA12G00014, AA32G00570, AA61G00583, AA61G00042, AA56G00004, AA65G00371, AA32G00530, AA57G00432, AA31G00357, AA31G00610, AA57G00129, AA26G00560,
AA31G00853, AA61G00352, AA380G00001, AA44G00570, AA93G00117, AA26G00647, AA32G00819, AA20G00093, AA8G00093, AA26G00669, AA10G00088, AA21G00368, AA15G00240, AA44G00691, AA23G00063, AA123G00049, AA23G00094, AA19G00469, AA32G00316, AA318G00006, AA10G00343, AA7G00149, AA260G00004, AA53G01323, AA93G00236,
AA31G00407, AA32G00485, AA21G00295, AA32G00496, AA63G00033, AA26G00287, AA61G00647, AA52G00057, AA2G00187, AA26G00166, AA2G00150, AA8G00241, AA65G00100, AA87G00127, AA32G00341, AA93G00133, AA87G00010, AA26G00821, AA37G00053, AA87G00006, AA2G00016, AA198G00004, AA25G00045, AA96G00143, AA25G00061,
AA32G00078, AA37G00098, AA49G00010, AA40G00126, AA43G00080, AA21G00354, AA288G00002, AA32G01123, AA39G00681, AA31G00101, AA76G00004, AA44G00349, AA112G00003, AA65G00165, AA4G00245, AA57G00101, AA26G00788, AA61G00439, AA5G00116, AA46G00033, AA31G00877, AA32G00445, AA40G00289, AA19G00124, AA9G00154,
AA26G00007, AA25G00147, AA10G00300, AA10G00047, AA32G00526, AA5G00092, AA4G00269, AA46G00219, AA61G00248, AA32G00816, AA7G00138, AA32G00299, AA123G00098, AA40G00660, AA32G00653, AA57G00133, AA157G00001, AA10G00182, AA57G00201, AA44G00137, AA61G00364, AA32G00547, AA31G00709, AA21G00482, AA394G00010,
AA57G00351, AA53G00208, AA26G00789, AA32G00834, AA60G00290, AA7G00067, AA38G00007, AA19G00354, AA32G01166, AA4G00009, AA87G00187, AA54G00299, AA20G00100, AA118G00074, AA32G01122, AA30G00179, AA8G00310, AA53G00695, AA15G00242, AA44G00203, AA26G00028, AA22G00043, AA184G00004, AA53G00855, AA61G00019,
AA22G00001, AA12G00163, AA209G00005, AA31G00299, AA57G00249, AA93G00168, AA102G00023, AA31G00456, AA255G00004, AA14G00012, AA93G00134, AA5G00049, AA28G00015, AA36G00063, AA33G00081, AA53G01395, AA14G00003, AA30G00365, AA19G00229, AA39G00769, AA57G00131, AA39G00713, AA44G00276, AA8G00038, AA19G00169,
AA8G00006, AA17G00058, AA53G00541, AA11G00031, AA31G00756, AA74G00027, AA44G00701, AA60G00072, AA26G00575, AA44G00419, AA39G00787, AA326G00006, AA32G00741, AA20G00121, AA46G00113, AA10G00403, AA155G00006, AA35G00048, AA29G00319, AA30G00035, AA33G00038, AA75G00002, AA80G00011, AA31G00368, AA53G00203,
AA61G00171, AA33G00249, AA27G00028, AA53G00847, AA19G00317, AA32G00027, AA25G00162, AA32G00815, AA2G00215, AA25G00086, AA48G00038, AA32G00551, AA41G00051, AA428G00003, AA10G00018, AA53G00450, AA26G00090, AA39G00184, AA60G00238, AA61G00592, AA93G00252, AA27G00064, AA38G00054, AA40G00433, AA32G00750,
AA65G00023, AA32G00451, AA10G00470, AA123G00112, AA6G00256, AA29G00315, AA31G00239, AA10G00380, AA123G00070, AA39G00419, AA40G00659, AA50G00024, AA61G00582, AA33G00137, AA62G00022, AA46G00135, AA21G00280, AA8G00316, AA93G00120, AA2G00013, AA44G00025, AA60G00064, AA31G00341, AA6G00308, AA54G00106,
AA641G00001, AA27G00192, AA693G00002, AA102G00121, AA39G00282, AA207G00009, AA7G00115, AA29G00280, AA625G00002, AA4G00284, AA44G00263, AA31G00072, AA5G00196, AA15G00154, AA19G00293, AA558G00001, AA26G00780, AA8G00313, AA19G00093, AA13G00014, AA7G00122, AA15G00241, AA46G00056, AA22G00037, AA44G00575,
AA27G00017, AA40G00085, AA44G00449, AA26G00460, AA32G00256, AA65G00202, AA11G00021, AA74G00002, AA8G00177, AA44G00617, AA10G00313, AA31G00322, AA26G00449, AA39G00695, AA32G00587, AA60G00174, AA39G00119, AA53G00686, AA9G00085, AA65G00051, AA12G00170, AA607G00001, AA39G00549, AA57G00405, AA26G00150,
AA38G00036, AA65G00242, AA29G00313, AA46G00027, AA198G00003, AA53G00519, AA128G00001, AA93G00057, AA21G00042, AA26G00165, AA57G00452, AA11G00148, AA30G00257, AA97G00036, AA53G00560, AA8G00230, AA10G00402, AA127G00006, AA96G00022, AA57G00029, AA32G00062, AA93G00030, AA3G00234, AA21G00246, AA31G00107,
AA18G00162, AA61G00267, AA15G00246, AA26G00059, AA1G00114, AA65G00296, AA9G00102, AA33G00034, AA10G00147, AA78G00037, AA296G00005, AA423G00001, AA44G00223, AA17G00095, AA93G00122, AA31G00354, AA4G00098, AA32G01128, AA26G00665, AA8G00198, AA32G00123, AA11G00077, AA40G00414, AA131G00021, AA56G00066,
AA32G01192, AA39G00199, AA53G00704, AA53G01381, AA32G00065, AA22G00112, AA93G00027, AA54G00182, AA31G00891, AA29G00204, AA54G00239, AA54G00246, AA10G00328, AA26G00361, AA31G00353, AA31G00620, AA57G00356, AA78G00022, AA29G00220, AA57G00028, AA16G00099, AA2G00066, AA1G00153, AA31G00090, AA32G00214,
AA4G00322, AA26G00227, AA430G00002, AA44G00538, AA3G00118, AA18G00214, AA32G00071, AA167G00001, AA102G00298, AA32G00929, AA8G00231, AA55G00009, AA65G00198, AA53G00360, AA44G00021, AA5G00183, AA1036G00004, AA61G00450, AA27G00059, AA33G00335, AA39G00416, AA15G00309, AA32G00069, AA33G00181, AA63G00049,
AA123G00100, AA29G00127, AA57G00012, AA37G00192, AA111G00002, AA26G00747, AA102G00056, AA40G00668, AA32G00820, AA154G00012, AA12G00012, AA19G00077, AA87G00099, AA39G00669, AA3G00076, AA53G00608, AA102G00071, AA53G01178, AA17G00078, AA21G00478, AA32G00723, AA99G00016, AA17G00042, AA53G00255, AA29G00075,
AA53G00618, AA54G00195, AA2G00218, AA43G00039, AA4G00160, AA32G00545, AA53G00773, AA5G00039, AA20G00124, AA15G00239, AA19G00325, AA6G00004, AA53G00696, AA31G00071, AA33G00195, AA2G00188, AA85G00018, AA30G00338, AA44G00447, AA93G00107, AA44G00380, AA53G01065, AA32G00534, AA534G00001, AA4G00252,
AA29G00026, AA15G00135, AA37G00191, AA60G00050, AA1G00111, AA52G00054, AA4G00338, AA5G00280, AA53G01029, AA25G00042, AA32G00537, AA19G00121, AA40G00517, AA318G00007, AA4G00161, AA4G00003, AA29G00195, AA21G00471, AA26G00656, AA44G00350, AA65G00019, AA9G00101, AA30G00002, AA183G00005, AA106G00013,
AA20G00033, AA16G00084, AA32G00559, AA60G00253, AA11G00081, AA20G00134, AA334G00001, AA31G00351, AA39G00102, AA10G00337, AA40G00482, AA13G00135, AA53G00732, AA79G00044, AA32G01182, AA32G01137, AA21G00560, AA61G00596, AA46G00117, AA26G00537, AA263G00008, AA13G00082, AA61G00602, AA13G00129, AA65G00277,
AA12G00031, AA44G00180, AA72G00014, AA118G00055, AA33G00142, AA9G00068, AA57G00298, AA26G00240, AA33G00136, AA53G00605, AA196G00001, AA26G00502, AA4G00325, AA26G00571, AA32G00072, AA53G00525, AA32G00558, AA96G00090, AA40G00495, AA21G00147, AA102G00003, AA32G00904, AA7G00102, AA44G00622, AA31G00163,
AA40G00375, AA31G00287, AA75G00048, AA55G00047, AA40G00055, AA31G00403, AA31G00635, AA93G00175, AA2G00219, AA53G00183, AA65G00127, AA21G00239, AA67G00007, AA6G00172, AA96G00031, AA93G00028, AA102G00028, AA53G01406, AA61G00565, AA312G00001, AA12G00130, AA32G00217, AA44G00418, AA53G00863, AA32G00822,
AA26G00159, AA11G00091, AA44G00435, AA5G00243, AA87G00095, AA14G00032, AA10G00188, AA31G00208, AA54G00417, AA54G00274, AA37G00044, AA60G00237, AA46G00017, AA53G01335, AA44G00311, AA6G00299, AA54G00045, AA44G00382, AA43G00088, AA26G00477, AA29G00216, AA17G00103, AA48G00019, AA44G00234, AA1G00110,
AA14G00067, AA53G01349, AA53G00783, AA32G00942, AA44G00578, AA734G00001, AA102G00139, AA39G00454, AA101G00010, AA10G00477, AA46G00166, AA32G00405, AA679G00001, AA53G00625, AA44G00275, AA32G00597, AA39G00174, AA53G01175, AA3G00237, AA6G00063, AA40G00218, AA31G00167, AA17G00045, AA166G00004, AA40G00207,
AA4G00196, AA61G00403, AA65G00292, AA102G00119, AA53G00857, AA21G00475, AA87G00098, AA198G00024, AA32G00064, AA22G00023, AA25G00043, AA32G00975, AA57G00284, AA21G00322, AA10G00298, AA39G00795, AA33G00311, AA31G00389, AA46G00016, AA40G00378, AA5G00251, AA35G00060, AA44G00267, AA8G00137, AA10G00253,
AA19G00079, AA65G00282, AA60G00055, AA155G00005, AA64G00008, AA10G00408, AA33G00235, AA11G00046, AA85G00013, AA53G01062, AA65G00325, AA30G00291, AA6G00050, AA53G00941, AA40G00054, AA26G00615, AA15G00324, AA60G00248, AA31G00755, AA21G00085, AA34G00038, AA87G00403, AA9G00166, AA33G00244, AA54G00051,
AA26G00122, AA598G00001, AA26G00052, AA44G00337, AA21G00057, AA44G00379, AA53G00922, AA41G00061, AA29G00102, AA93G00165, AA102G00123, AA468G00004, AA32G00823, AA15G00131, AA33G00127, AA32G00959, AA44G00057, AA31G00832, AA44G00188, AA26G00236, AA53G01288, AA15G00256, AA87G00258, AA74G00007, AA1G00148,
AA33G00128, AA100G00006, AA37G00193, AA54G00194, AA75G00037, AA23G00066, AA26G00595, AA33G00259, AA18G00229, AA60G00023, AA102G00285, AA32G00605, AA53G01289, AA26G00235, AA3G00282, AA53G00765, AA41G00006, AA27G00006, AA87G00207, AA15G00023, AA105G00023, AA19G00333, AA26G00535, AA29G00108, AA131G00050,
AA43G00087, AA12G00181, AA31G00645, AA60G00254, AA94G00008, AA50G00030, AA67G00004, AA7G00020, AA4G00316, AA31G00379, AA123G00084, AA3165G00003, AA32G00248, AA39G00714, AA61G00118, AA13G00023, AA52G00039, AA44G00475, AA40G00477, AA5G00286, AA10G00246, AA18G00111, AA39G00383, AA44G00299, AA40G00251,
AA50G00062, AA32G00508, AA4G00255, AA29G00258, AA53G01057, AA65G00028, AA131G00015, AA32G00257, AA4G00156, AA61G00067, AA32G00025, AA31G00659, AA26G00130, AA1G00134, AA124G00013, AA65G00338, AA10G00301, AA3G00107, AA32G00070, AA26G00128, AA53G00637, AA89G00034, AA63G00003, AA87G00051, AA10G00465,
AA43G00003, AA123G00004, AA21G00112, AA4G00299, AA26G00043, AA93G00216, AA53G00734, AA93G00235, AA40G00129, AA44G00381, AA26G00249, AA32G00618, AA81G00031, AA53G00417, AA32G01136, AA39G00435, AA65G00286, AA53G00443, AA394G00011, AA20G00009, AA60G00291, AA32G00927, AA14G00018, AA31G00730, AA21G00360,
AA4G00077, AA33G00336, AA53G01076, AA30G00128, AA102G00099, AA31G00048, AA10G00211, AA32G01168, AA102G00062, AA61G00668, AA102G00223, AA44G00679, AA4G00136, AA26G00508, AA57G00213, AA44G00058, AA29G00086, AA77G00014, AA55G00067, AA98G00016, AA32G00949, AA100G00008, AA29G00281, AA814G00001, AA44G00451,
AA4G00296, AA53G00819, AA44G00059, AA65G00260, AA61G00683, AA44G00552, AA42G00030, AA44G00668, AA32G00265, AA5G00168, AA9G00063, AA29G00106, AA53G00657, AA20G00092, AA31G00401, AA61G00154, AA46G00046, AA40G00399, AA61G00018, AA26G00015, AA31G00392, AA62G00015, AA87G00302, AA32G00310, AA40G00350,
AA19G00272, AA2G00078, AA61G00429, AA39G00764, AA25G00025, AA74G00031, AA7G00018, AA81G00033, AA64G00020, AA41G00005, AA97G00025, AA8G00005, AA32G00907, AA21G00390, AA54G00063, AA10G00016, AA21G00297, AA4G00275, AA27G00026, AA32G01030, AA31G00282, AA31G00281, AA32G00611, AA44G00619, AA136G00002,
AA1G00112, AA57G00382, AA39G00719, AA21G00165, AA5G00220, AA127G00014, AA96G00130, AA22G00076, AA89G00059, AA91G00011, AA40G00341, AA39G00765, AA78G00040, AA7G00089, AA33G00185, AA20G00130, AA57G00102, AA14G00027, AA53G01304, AA79G00043, AA21G00569, AA40G00086, AA30G00275, AA15G00303, AA31G00862,
AA52G00007, AA32G00854, AA10G00359, AA31G00796, AA53G00182, AA61G00066, AA39G00162, AA131G00012, AA9G00123, AA29G00213, AA31G00034, AA19G00313, AA57G00472, AA13G00045, AA32G00821, AA41G00003, AA216G00006, AA1G00067, AA61G00689, AA19G00472, AA4G00248, AA30G00140, AA65G00039, AA4G00155, AA38G00068,
AA26G00619, AA26G00229, AA39G00159, AA60G00209, AA586G00001, AA14G00103, AA26G00675, AA54G00353, AA19G00227, AA5G00135, AA8G00028, AA7G00144, AA12G00032, AA26G00744, AA11G00044, AA19G00367, AA53G01030, AA70G00030, AA57G00027, AA30G00123, AA13G00128, AA15G00247, AA21G00454, AA8G00086, AA474G00001,
AA32G00240, AA31G00164, AA60G00177, AA102G00178, AA454G00002, AA43G00001, AA35G00070, AA96G00059, AA53G00418, AA31G00431, AA26G00664, AA53G00656, AA53G00572, AA26G00761, AA31G00176, AA31G00215, AA10G00105, AA60G00119, AA53G00224, AA26G00612, AA5G00093, AA60G00051, AA8G00317, AA10G00455, AA21G00287,
AA61G00533, AA35G00049, AA39G00124, AA40G00673, AA717G00001, AA60G00061, AA21G00476, AA3G00060, AA53G00775, AA31G00233, AA21G00483, AA31G00506, AA32G00550, AA43G00002, AA156G00001, AA53G00185, AA22G00097, AA29G00290, AA198G00033, AA15G00243, AA57G00199, AA8G00192, AA32G00101, AA8G00026, AA2G00087,
AA13G00060, AA76G00005, AA19G00315, AA53G00782, AA54G00419, AA4G00291, AA5G00124, AA27G00198, AA44G00329, AA26G00584, AA46G00193, AA10G00290, AA89G00004, AA8G00321, AA19G00164, AA54G00071, AA2G00035, AA119G00002, AA8G00054, AA12G00063, AA26G00707, AA123G00106, AA53G00615, AA35G00015, AA54G00043,
AA123G00158, AA27G00051, AA7G00021, AA20G00013, AA30G00142, AA15G00173, AA87G00393, AA32G00236, AA57G00178, AA40G00502, AA53G00870, AA105G00037, AA32G00785, AA5G00051, AA21G00465, AA31G00869, AA53G01341, AA44G00182, AA31G00615, AA30G00299, AA6G00059, AA53G01060, AA54G00190, AA10G00005, AA65G00204,
AA32G00609, AA87G00091, AA21G00146, AA18G00144, AA32G00238, AA8G00088, AA16G00030, AA53G01106, AA26G00410, AA53G00363, AA40G00468, AA31G00846, AA3G00284, AA29G00214, AA34G00049, AA25G00092, AA65G00284, AA53G00735, AA31G00823, AA24G00028, AA54G00123, AA4G00247, AA32G00991, AA26G00509, AA87G00392,
AA283G00004, AA54G00300, AA21G00284, AA32G00936, AA32G00552, AA31G00198, AA70G00009, AA18G00010, AA40G00044, AA40G00597, AA35G00069, AA87G00225, AA15G00022, AA35G00071, AA30G00076, AA26G00479, AA44G00727, AA4G00122, AA53G00204, AA31G00421, AA53G00503, AA53G00877, AA102G00333, AA53G00594, AA30G00117,
AA31G00611, AA10G00136, AA46G00157, AA53G00023, AA8G00315, AA40G00484, AA32G00063, AA26G00174, AA32G00740, AA32G00606, AA53G00451, AA31G00089, AA4G00163, AA30G00198, AA12G00186, AA21G00421, AA26G00463, AA5G00012, AA3G00134, AA40G00494, AA12G00085, AA18G00195, AA54G00422, AA54G00303, AA30G00119,
AA109G00007, AA53G00624, AA44G00444, AA31G00860, AA46G00002, AA18G00003, AA102G00138, AA32G00068, AA10G00353, AA38G00056, AA93G00099, AA26G00040, AA32G00814, AA4G00177, AA20G00122, AA70G00027, AA10G00372, AA32G00218, AA53G01075, AA4G00181, AA39G00780, AA29G00042, AA32G00817, AA54G00401
